Pentose phosphate pathway in Penicillium coprophilum

Class: Carbohydrate degradation. Proteins placed by automatic annotation (unreviewed entries).

Sub-pathway: D-ribose 5-phosphate from D-ribulose 5-phosphate (non-oxidative stage)
Step 1 of 1: ribose-5-phosphate isomerase (EC 5.3.1.6). Genes: PENCOP_c002G04813 (A0A1V6V1P3)
  aldehydo-D-ribose 5-phosphate = D-ribulose 5-phosphate [RHEA:14657]

Sub-pathway: D-glyceraldehyde 3-phosphate and beta-D-fructose 6-phosphate from D-ribose 5-phosphate and D-xylulose 5-phosphate (non-oxidative stage)
Step 2 of 3: transaldolase (EC 2.2.1.2). Genes: PENCOP_c009G02949 (A0A1V6UGW4), PENCOP_c006G06058 (A0A1V6UP04)
  D-sedoheptulose 7-phosphate + D-glyceraldehyde 3-phosphate = D-erythrose 4-phosphate + beta-D-fructose 6-phosphate [RHEA:17053]

Sub-pathway: D-ribulose 5-phosphate from D-glucose 6-phosphate (oxidative stage)
Step 1 of 3: glucose-6-phosphate dehydrogenase (NADP(+)) (EC 1.1.1.49); glucose-6-phosphate dehydrogenase [NAD(P)(+)] (EC 1.1.1.363). Genes: PENCOP_c010G02973 (A0A1V6UFQ6)
  D-glucose 6-phosphate + NADP(+) = 6-phospho-D-glucono-1,5-lactone + NADPH + H(+) [RHEA:15841]
Step 2 of 3: 6-phosphogluconolactonase (EC 3.1.1.31). Genes: PENCOP_c004G01937 (A0A1V6UTS8)
  6-phospho-D-glucono-1,5-lactone + H2O = 6-phospho-D-gluconate + H(+) [RHEA:12556]
Step 3 of 3: phosphogluconate dehydrogenase (NADP(+)-dependent, decarboxylating) (EC 1.1.1.44). Genes: PENCOP_c009G04722 (A0A1V6UHY5), PENCOP_c001G08982 (A0A1V6V686), PENCOP_c001G06803 (A0A1V6V8G5)
  6-phospho-D-gluconate + NADP(+) = D-ribulose 5-phosphate + CO2 + NADPH [RHEA:10116]

Sub-pathway: D-xylulose 5-phosphate from D-ribulose 5-phosphate (non-oxidative stage)
Step 1 of 1: ribulose-phosphate 3-epimerase (EC 5.1.3.1). Genes: PENCOP_c011G01847 (A0A1V6UDZ5)
  D-ribulose 5-phosphate = D-xylulose 5-phosphate [RHEA:13677]
